Organism: Triticum aestivum
Source: MapMan bin assignment (PLAZA 5.0)

Genes assigned to this bin (3):
- LOC123093609 (thiol-disulfide oxidoreductase LTO1)
- LOC123098880 (thiol-disulfide oxidoreductase LTO1)
- LOC123108305 (thiol-disulfide oxidoreductase LTO1)

MapMan bin: Photosynthesis > photophosphorylation > photosystem II > assembly > assembly factor (LTO1)
Identifier: 1.1.1.3.18
Parent bin: Photosynthesis > photophosphorylation > photosystem II > assembly
